Xylene degradation - Kitasatospora hibisci
KEGG pathway knb00622
Organism: Kitasatospora hibisci (Prokaryotes > Bacteria > Actinomycetota > Kitasatospora)
Derived from the reference map by orthology, which does not show that the pathway is active here.
Only part of this genome's gene assignments is listed here.
Class: Metabolism > Xenobiotics biodegradation and metabolism

[Reactions]
  2-Hydroxy-5-methyl-cis,cis-muconate <=> 2-Oxo-5-methyl-cis-muconate (R05389, EC 5.3.2.6). Catalysed by 4-oxalocrotonate tautomerase: dmpI (ACF9IK_35955).
